MapMan bin: Carbohydrate metabolism > nucleotide sugar biosynthesis > UDP-N-acetylglucosamine biosynthesis > de novo biosynthesis
Species: Sorghum bicolor
Database: MapMan bin assignment (PLAZA 5.0)
Identifier: 3.13.9.1
Parent bin: Carbohydrate metabolism > nucleotide sugar biosynthesis > UDP-N-acetylglucosamine biosynthesis
Child terms with annotated genes: Carbohydrate metabolism > nucleotide sugar biosynthesis > UDP-N-acetylglucosamine biosynthesis > de novo biosynthesis > glutamine:fructose-6-phosphate amidotransferase (1); Carbohydrate metabolism > nucleotide sugar biosynthesis > UDP-N-acetylglucosamine biosynthesis > de novo biosynthesis > glucosamine 6-phosphate N-acetyltransferase (2); Carbohydrate metabolism > nucleotide sugar biosynthesis > UDP-N-acetylglucosamine biosynthesis > de novo biosynthesis > N-acetylglucosamine-phosphate mutase (1); Carbohydrate metabolism > nucleotide sugar biosynthesis > UDP-N-acetylglucosamine biosynthesis > de novo biosynthesis > UDP-N-acetylglucosamine pyrophosphorylase (2)

Carbohydrate metabolism > nucleotide sugar biosynthesis > UDP-N-acetylglucosamine biosynthesis > de novo biosynthesis > glutamine:fructose-6-phosphate amidotransferase (1):
- LOC8070372 (glutamine--fructose-6-phosphate aminotransferase [isomerizing] 2)

Carbohydrate metabolism > nucleotide sugar biosynthesis > UDP-N-acetylglucosamine biosynthesis > de novo biosynthesis > glucosamine 6-phosphate N-acetyltransferase (2):
LOC8055874 LOC8077730

Carbohydrate metabolism > nucleotide sugar biosynthesis > UDP-N-acetylglucosamine biosynthesis > de novo biosynthesis > N-acetylglucosamine-phosphate mutase (1):
- LOC8081400 (phosphoacetylglucosamine mutase)

Carbohydrate metabolism > nucleotide sugar biosynthesis > UDP-N-acetylglucosamine biosynthesis > de novo biosynthesis > UDP-N-acetylglucosamine pyrophosphorylase (2):
LOC8071176 LOC8063962
